One subsystem of EMBL GEMs Brevundimonas aveniformis DSM 17977, a genome-scale metabolic model of Brevundimonas aveniformis DSM 17977: 11 reactions and 9 genes.
The model file names no subsystems; reactions are grouped by the subsystem or pathway that their identifiers have in BiGG, VMH, KEGG or MetaCyc, so a group may be only a fragment of its pathway.

reaction | equation | compartment | EC | gene rule | PMID
3-deoxy -D-manno-octulosonic -acid 8-phosphate synthase | D-Arabinose 5-phosphate + H2O + Phosphoenolpyruvate => 3-Deoxy-D-manno-octulosonate 8-phosphate + Phosphate | cytosol | 2.5.1.55 | WP_029087074.1 | -
3-deoxy-manno-octulosonate-8-phosphatase | H2O + 3-Deoxy-D-manno-octulosonate 8-phosphate => 3-Deoxy-D-manno-2-octulosonate + Phosphate | cytosol | 3.1.3.45 | - | -
3-deoxy-manno-octulosonate cytidylyltransferase | CTP + 3-Deoxy-D-manno-2-octulosonate => CMP-3-deoxy-D-manno-octulosonate + Diphosphate | cytosol | 2.7.7.38 | WP_084169103.1 | -
3-deoxy-D-manno-octulosonic acid transferase | CMP-3-deoxy-D-manno-octulosonate + 2,3,2'3'-Tetrakis(beta-hydroxymyristoyl)-D-glucosaminyl-1,6-beta-D-glucosamine 1,4'-bisphosphate => CMP + H+ + KDO-lipid IV(A) | cytosol | 2.4.99.12 | WP_029086322.1 | -
3-deoxy-D-manno-octulosonic acid transferase | CMP-3-deoxy-D-manno-octulosonate + KDO-lipid IV(A) => CMP + H+ + KDO(2)-lipid IV(A) | cytosol | 2.4.99.13 | WP_029086322.1 | -
UDP-N-acetylglucosamine acyltransferase | (R)-3-Hydroxytetradecanoyl-[acyl-carrier protein] + UDP-N-acetyl-D-glucosamine <=> Acyl carrier protein + UDP-3-O-(3-hydroxytetradecanoyl)-N-acetylglucosamine | cytosol | 2.3.1.129 | WP_029086894.1 or (WP_029086894.1 and WP_029087323.1) | -
UDP-3-O-acetylglucosamine deacetylase | H2O + UDP-3-O-(3-hydroxytetradecanoyl)-N-acetylglucosamine => Acetate + UDP-3-O-(3-hydroxytetradecanoyl)-D-glucosamine | cytosol | 3.5.1.108 | WP_035304137.1 | -
UDP-3-O-(3-hydroxymyristoyl)glucosamine acyltransferase | (R)-3-Hydroxytetradecanoyl-[acyl-carrier protein] + UDP-3-O-(3-hydroxytetradecanoyl)-D-glucosamine => Acyl carrier protein + H+ + UDP-2,3-bis(3-hydroxytetradecanoyl)glucosamine | cytosol | 2.3.1.191 | WP_029086896.1 | -
Lipid A disaccaride synthase | 2,3-Bis(3-hydroxytetradecanoyl)-beta-D-glucosaminyl 1-phosphate + UDP-2,3-bis(3-hydroxytetradecanoyl)glucosamine => H+ + Lipid A Disaccharide + UDP | cytosol | 2.4.1.182 | WP_029086892.1 | -
Tetraacyldisaccharide 4'kinase | ATP + Lipid A Disaccharide => ADP + H+ + 2,3,2'3'-Tetrakis(beta-hydroxymyristoyl)-D-glucosaminyl-1,6-beta-D-glucosamine 1,4'-bisphosphate | cytosol | 2.7.1.130 | WP_029086321.1 | -
UDP-sugar hydrolase | H2O + UDP-2,3-bis(3-hydroxytetradecanoyl)glucosamine => 2 H+ + 2,3-Bis(3-hydroxytetradecanoyl)-beta-D-glucosaminyl 1-phosphate + UMP | cytosol | 3.6.1.54 | - | -

Subsystem: Lipopolysaccharide Biosynthesis / Recycling